UMP biosynthesis via salvage pathway in Leuconostoc citreum KM20

Class: Pyrimidine metabolism. Proteins placed by automatic annotation (unreviewed entries).

Sub-pathway: UMP from uracil
Step 1 of 1: uracil phosphoribosyltransferase (EC 2.4.2.9). Genes: upp (LCK_00543, B1MXX4)
  UMP + diphosphate = 5-phospho-alpha-D-ribose 1-diphosphate + uracil [RHEA:13017]
